Organism: Quercus lobata
Source: MapMan bin assignment (PLAZA 5.0)

Genes assigned to this bin (3):
- LOC115973000 (retinoblastoma-related protein-like)
- LOC115986789 (retinoblastoma-related protein-like)
- QL04p021333

MapMan bin: Cell cycle organisation > cell cycle control > regulation > key regulator (RBR)
Identifier: 13.1.2.2
Parent bin: Cell cycle organisation > cell cycle control > regulation
